Dopamine biosynthesis in Todus mexicanus

Class: Catecholamine biosynthesis. Proteins placed by automatic annotation (unreviewed entries).

Other members. Genes: Th (TODMEX_R01242, A0A851D051)
